Hypericibacter-adhaerens (paromita98/RECONSTRUCTION-OF-GENOME-SCALE-METABOLIC-MODEL): L-arginine degradation VIII (arginine oxidase pathway)
Organism: Hypericibacter adhaerens
3 reactions and 16 genes.

1. 2-oxo-5-Guanidinopentanoate carboxy-lyase (rxn02274_c0), EC 4.1.1.75
   H+ + 2-Oxo-5-guanidinopentanoate => CO2 + 4-Guanidinobutanal  (cytosol)
   Genes: NZ_CP042582_1_2844025_2845605

2. 4-Guanidinobutanal:NAD+ 1-oxidoreductase (rxn02273_c0), EC 1.2.1.54
   H2O + NAD + 4-Guanidinobutanal <=> 2 H+ + NADH + 4-Guanidinobutanoate  (cytosol)
   Genes: NZ_CP042582_1_1991488_1992942 or NZ_CP042582_1_2425901_2427379 or NZ_CP042582_1_2951513_2950020 or NZ_CP042582_1_2965812_2967086 or NZ_CP042582_1_3361461_3360064 or NZ_CP042582_1_4076537_4075089 or NZ_CP042582_1_5062143_5063585 or NZ_CP042582_1_5118414_5119880 or NZ_CP042582_1_5355815_5357290 or NZ_CP042582_1_714596_713151 or NZ_CP042582_1_722176_720719 or NZ_CP042582_1_957143_958567

3. 4-Guanidinobutanoate amidinohydrolase (rxn01462_c0), EC 3.5.3.7
   H2O + 4-Guanidinobutanoate => Urea + GABA  (cytosol)
   Genes: NZ_CP042582_1_1936678_1935731 or NZ_CP042582_1_2244715_2245638 or NZ_CP042582_1_3989107_3988181